Organism: Magnolia biondii
Source: MapMan bin assignment (PLAZA 5.0)

Receptor protein (1):
MBI16_g29133_MAGBIO

Transducer (1):
MBI06_g08600_MAGBIO

Modulator (4):
MBI14_g10720_MAGBIO, MBI14_g24288_MAGBIO, MBI15_g39955_MAGBIO, MBI17_g01806_MAGBIO

Transducer (1):
MBI04_g30771_MAGBIO

MapMan bin: Phytohormone action > strigolactone > perception and signal transduction
Identifier: 11.9.2
Parent bin: Phytohormone action > strigolactone
Child terms with annotated genes: Phytohormone action > strigolactone > perception and signal transduction > receptor protein (D14) (1); Phytohormone action > strigolactone > perception and signal transduction > signal transducer (MAX2) (1); Phytohormone action > strigolactone > perception and signal transduction > signal modulator (SMXL) (4); Phytohormone action > strigolactone > perception and signal transduction > signal transducer (KUF1) (1)
